# Nucleotide metabolism > deoxynucleotides > biosynthesis > ribonucleoside-diphosphate reductase heterodimer > large subunit

Organism: Secale cereale
Source: MapMan bin assignment (PLAZA 5.0)

Genes assigned to this bin (3):
- GWHGASIY016517
- GWHGASIY021522
- GWHGASIY034210

Identifier: 6.3.1.1.1
Parent bin: Nucleotide metabolism > deoxynucleotides > biosynthesis > ribonucleoside-diphosphate reductase heterodimer
